Lipoprotein biosynthesis (N-acyl transfer) in Moraxella caviae

Class: Protein modification. Proteins placed by automatic annotation (unreviewed entries).

Member: apolipoprotein N-acyltransferase (EC 2.3.1.269). Genes: lnt (B0181_10380, A0A1S9ZVE5)
  N-terminal S-1,2-diacyl-sn-glyceryl-L-cysteinyl-[lipoprotein] + a glycerophospholipid = N-acyl-S-1,2-diacyl-sn-glyceryl-L-cysteinyl-[lipoprotein] + a 2-acyl-sn-glycero-3-phospholipid + H(+) [RHEA:48228]
